Pathway: Terpenoid backbone biosynthesis - Macaca mulatta (rhesus monkey)
KEGG pathway mcc00900
Organism: Macaca mulatta (rhesus monkey) (Eukaryotes > Animals > Mammals > Primates)
The steps and any description are KEGG's general ones. This genome's genes are matched to them by orthology.
Class: Metabolism > Metabolism of terpenoids and polyketides

Terpenoids, also known as isoprenoids, are a large class of natural products consisting of isoprene (C5) units. There are two biosynthetic pathways, the mevalonate pathway and the non-mevalonate pathway or the MEP/DOXP pathway, for the terpenoid building blocks: isopentenyl diphosphate (IPP) and dimethylallyl diphosphate (DMAPP). The action of prenyltransferases then generates higher-order building blocks: geranyl diphosphate (GPP), farsenyl diphosphate (FPP), and geranylgeranyl diphosphate (GGPP), which are the precursors of monoterpenoids (C10), sesquiterpenoids (C15), and diterpenoids (C20), respectively. Condensation of these building blocks gives rise to the precursors of sterols (C30) and carotenoids (C40). The MEP/DOXP pathway is absent in higher animals and fungi, but in green plants the MEP/DOXP and mevalonate pathways co-exist in separate cellular compartments. The MEP/DOXP pathway, operating in the plastids, is responsible for the formation of essential oil monoterpenes and linalyl acetate, some sesquiterpenes, diterpenes, and carotenoids and phytol. The mevalonate pathway, operating in the cytosol, gives rise to triterpenes, sterols, and most sesquiterpenes.

C5 isoprenoid biosynthesis, mevalonate pathway (module M00095, complete in this genome):
1. Acetyl-CoA <=> Acetoacetyl-CoA. 2 Acetyl-CoA <=> CoA + Acetoacetyl-CoA (R00238, EC 2.3.1.9). Catalysed by acetyl-CoA C-acetyltransferase: ACAT2 (100427660), ACAT1 (707653).
2. Acetoacetyl-CoA + Acetyl-CoA => (S)-3-Hydroxy-3-methylglutaryl-CoA. (S)-3-Hydroxy-3-methylglutaryl-CoA + CoA <=> Acetyl-CoA + H2O + Acetoacetyl-CoA (R01978, EC 2.3.3.10). Catalysed by hydroxymethylglutaryl-CoA synthase: HMGCS1 (702553), HMGCS2 (713541).
3. (S)-3-Hydroxy-3-methylglutaryl-CoA => (R)-Mevalonate. (R)-Mevalonate + CoA + 2 NADP+ <=> (S)-3-Hydroxy-3-methylglutaryl-CoA + 2 NADPH + 2 H+ (R02082, EC 1.1.1.34). Catalysed by hydroxymethylglutaryl-CoA reductase (NADPH): HMGCR (705479).
4. (R)-Mevalonate => (R)-5-Phosphomevalonate. ATP + (R)-Mevalonate <=> ADP + (R)-5-Phosphomevalonate (R02245, EC 2.7.1.36). Catalysed by mevalonate kinase: MVK (707645).
5. (R)-5-Phosphomevalonate => (R)-5-Diphosphomevalonate. ATP + (R)-5-Phosphomevalonate <=> ADP + (R)-5-Diphosphomevalonate (R03245, EC 2.7.4.2). Catalysed by phosphomevalonate kinase: PMVK (717014).
6. (R)-5-Diphosphomevalonate => Isopentenyl diphosphate. ATP + (R)-5-Diphosphomevalonate <=> ADP + Orthophosphate + Isopentenyl diphosphate + CO2 (R01121, EC 4.1.1.33). Catalysed by diphosphomevalonate decarboxylase: MVD (696865).
7. Isopentenyl diphosphate <=> Dimethylallyl diphosphate (R01123, EC 5.3.3.2). Catalysed by isopentenyl-diphosphate Delta-isomerase: IDI1 (710052), 722029.

C10-C20 isoprenoid biosynthesis, non-plant eukaryotes (module M00367, complete in this genome):
1. Dimethylallyl diphosphate + Isopentenyl diphosphate => Geranyl diphosphate. Dimethylallyl diphosphate + Isopentenyl diphosphate <=> Diphosphate + Geranyl diphosphate (R01658, EC 2.5.1.1). Catalysed by farnesyl diphosphate synthase: 709287, FDPS (717761); geranylgeranyl diphosphate synthase, type III: GGPS1 (100425248).
2. Geranyl diphosphate + Isopentenyl diphosphate => trans,trans-Farnesyl diphosphate. Geranyl diphosphate + Isopentenyl diphosphate <=> Diphosphate + trans,trans-Farnesyl diphosphate (R02003, EC 2.5.1.10). Catalysed by farnesyl diphosphate synthase: 709287, FDPS; geranylgeranyl diphosphate synthase, type III: GGPS1.
3. trans,trans-Farnesyl diphosphate + Isopentenyl diphosphate => Geranylgeranyl diphosphate. trans,trans-Farnesyl diphosphate + Isopentenyl diphosphate <=> Diphosphate + Geranylgeranyl diphosphate (R02061, EC 2.5.1.29). Catalysed by geranylgeranyl diphosphate synthase, type III: GGPS1.

Further reactions:
- trans,trans-Farnesyl diphosphate => ditrans,polycis-Polyprenyl diphosphate. trans,trans-Farnesyl diphosphate + n Isopentenyl diphosphate <=> ditrans,polycis-Polyprenyl diphosphate + n Diphosphate (R05556, EC 2.5.1.87). Catalysed by ditrans,polycis-polyprenyl diphosphate synthase: DHDDS (714635); dehydrodolichyl diphosphate syntase complex subunit NUS1: NUS1 (715015).
- trans,trans-Farnesyl diphosphate => all-trans-Decaprenyl diphosphate. trans,trans-Farnesyl diphosphate + 7 Isopentenyl diphosphate <=> all-trans-Decaprenyl diphosphate + 7 Diphosphate (R09249, EC 2.5.1.91). Catalysed by decaprenyl-diphosphate synthase subunit 1: PDSS1 (707598); decaprenyl-diphosphate synthase subunit 2: PDSS2 (698357).
- trans,trans-Farnesyl diphosphate => S-Farnesyl protein. trans,trans-Farnesyl diphosphate + Protein-cysteine <=> S-Farnesyl protein + Diphosphate (R09844, EC 2.5.1.58). Catalysed by protein farnesyltransferase subunit beta: FNTB (708129); protein farnesyltransferase/geranylgeranyltransferase type-1 subunit alpha: FNTA (712681).
- S-Farnesyl protein => Protein C-terminal S-farnesyl-L-cysteine. S-Farnesyl protein + H2O <=> Protein C-terminal S-farnesyl-L-cysteine + Peptide (R09845, EC 3.4.24.84). Catalysed by STE24 endopeptidase: ZMPSTE24 (693765); intramembrane prenyl-peptidase: RCE1 (713224).
- Protein C-terminal S-farnesyl-L-cysteine => Protein C-terminal S-farnesyl-L-cysteine methyl ester. S-Adenosyl-L-methionine + Protein C-terminal S-farnesyl-L-cysteine <=> S-Adenosyl-L-homocysteine + Protein C-terminal S-farnesyl-L-cysteine methyl ester (R04496, EC 2.1.1.100). Catalysed by protein-S-isoprenylcysteine O-methyltransferase: ICMT (702925).
- Farnesylcysteine => 2-trans,6-trans-Farnesal. Farnesylcysteine + Oxygen + H2O <=> 2-trans,6-trans-Farnesal + L-Cysteine + Hydrogen peroxide (R09562, EC 1.8.3.5, 1.8.3.6). Catalysed by prenylcysteine oxidase / farnesylcysteine lyase: PCYOX1 (710068).

Compounds on the reference map, across all species:
Pyruvate; Acetyl-CoA; D-Glyceraldehyde 3-phosphate; Isopentenyl diphosphate; Dimethylallyl diphosphate; Acetoacetyl-CoA; Geranyl diphosphate; Geranylgeranyl diphosphate; (S)-3-Hydroxy-3-methylglutaryl-CoA; (R)-Mevalonate; trans,trans-Farnesyl diphosphate; (R)-5-Phosphomevalonate; (2E,6E)-Farnesol; (R)-5-Diphosphomevalonate; all-trans-Hexaprenyl diphosphate; cis-1,4-Polyisoprene; 2-trans,6-trans-Farnesal; all-trans-Nonaprenyl diphosphate; all-trans-Octaprenyl diphosphate; all-trans-Heptaprenyl diphosphate; all-trans-Pentaprenyl diphosphate; Protein C-terminal S-farnesyl-L-cysteine; di-trans,poly-cis-Undecaprenyl diphosphate; Protein C-terminal S-farnesyl-L-cysteine methyl ester; Phytyl diphosphate; ditrans,polycis-Polyprenyl diphosphate; Polyprenol; 2-C-Methyl-D-erythritol 4-phosphate; 4-(Cytidine 5'-diphospho)-2-C-methyl-D-erythritol; 2-Phospho-4-(cytidine 5'-diphospho)-2-C-methyl-D-erythritol; 1-Deoxy-D-xylulose 5-phosphate; 2-C-Methyl-D-erythritol 2,4-cyclodiphosphate; 1-Hydroxy-2-methyl-2-butenyl 4-diphosphate; Isoprene; 2-cis,6-trans-Farnesyl diphosphate; all-trans-Decaprenyl diphosphate; trans,octacis-Decaprenyl diphosphate; Farnesylcysteine; 2-cis,6-cis-Farnesyl diphosphate; tritrans,heptacis-Undecaprenyl diphosphate; trans,polycis-Polyprenyl diphosphate; S-Farnesyl protein; trans,trans-Farnesyl phosphate; Isopentenyl phosphate; (R)-Mevalonate 3-phosphate; (R)-Mevalonate 3,5-bisphosphate; trans-Anhydromevalonate 5-phosphate

Modules complete in this genome:
- C10-C20 isoprenoid biosynthesis, non-plant eukaryotes (M00367)
- C5 isoprenoid biosynthesis, mevalonate pathway (M00095)

Related pathways:
- Glycolysis / Gluconeogenesis; Steroid biosynthesis; Ubiquinone and other terpenoid-quinone biosynthesis; Cysteine and methionine metabolism; N-Glycan biosynthesis

References:
- Lange BM and Ghassemian M. Genome organization in Arabidopsis thaliana: a survey for genes involved in isoprenoid and chlorophyll metabolism. Plant Mol Biol 51:925-48 (2003) doi:10.1023/A:1023005504702
- Saiki R et al. Characterization of solanesyl and decaprenyl diphosphate synthases in mice and humans. FEBS J 272:5606-22 (2005) doi:10.1111/j.1742-4658.2005.04956.x
- Sato M et al. The yeast RER2 gene, identified by endoplasmic reticulum protein localization mutations, encodes cis-prenyltransferase, a key enzyme in dolichol synthesis. Mol Cell Biol 19:471-83 (1999) PMID:9858571
- Vannice JC et al. Identification in Haloferax volcanii of phosphomevalonate decarboxylase and isopentenyl phosphate kinase as catalysts of the terminal enzyme reactions in an  archaeal alternate mevalonate pathway. J Bacteriol 196:1055-63 (2014) doi:10.1128/JB.01230-13
